Vitamin B12 metabolism in Bacteroides pyogenes DSM20611
Subsystem of AGORA2 Bacteroides pyogenes DSM20611, a genome-scale metabolic model of Bacteroides pyogenes DSM20611, version 2.01. It holds 29 reactions and 18 genes.

1. Cobinamide adenyltransferase (CBIAT), EC 2.5.1.17
   ATP + Cobinamide + proton ⇌ Adenosyl cobinamide + triphosphate(5-)  (cytosol)
   Genes: g.207059.CDS.1476 or g.207059.CDS.737

2. Adenosyl cobinamide kinase (ADOCBIK), EC 2.7.1.156
   Adenosyl cobinamide + ATP → Adenosyl cobinamide phosphate + ADP + proton  (cytosol)
   Genes: g.207059.CDS.1466

3. Adenosyl cobinamide phosphate guanyltransferase (ACBIPGT), EC 2.7.1.156
   Adenosyl cobinamide phosphate + GTP + proton → Adenosine-GDP-cobinamide + Diphosphate  (cytosol)
   Genes: g.207059.CDS.1466

4. Adenosylcobalamin 5-phosphate synthase (ADOCBLS), EC 3.1.3.73
   Adenosine-GDP-cobinamide + N1-(alpha-D-ribosyl)-5,6-dimethylbenzimidazole → Adenosylcobalamin + GMP + proton  (cytosol)
   Genes: g.207059.CDS.1710

5. Adenosyl cobinamide kinase (GTP) (ADOCBIK2), EC 2.7.1.156
   Adenosyl cobinamide + GTP → Adenosyl cobinamide phosphate + GDP + proton  (cytosol)
   Genes: g.207059.CDS.1466

6. Oxygen Independent coproporphyrinogen-III oxidase (CPPPGO2), EC 1.3.99.22
   2 S-Adenosyl-L-methionine + Coproporphyrinogen III → 2 Carbon dioxide + 2 5-Deoxyadenosine + 2 L-methionine + Protoporphyrinogen IX  (cytosol)
   Genes: g.207059.CDS.1656

7. cob(I)yrinic acid a,c-diamide adenosyltransferase (CYRDAAT), EC 2.5.1.17
   ATP + Cob(I)yrinate a,c diamide + proton → Adenosyl cobyrinate diamide + triphosphate(5-)  (cytosol)
   Genes: g.207059.CDS.737 or g.207059.CDS.1476

8. adenosylcobyric acid synthase (glutamine-hydrolysing) (ADCYRS), EC 6.3.5.10
   Adenosyl cobyrinate diamide + 4 ATP + 4 L-glutamine + 4 Water → adenosyl-cobyric acid + 4 ADP + 4 L-glutamate + 4 proton + 4 hydrogenphosphate  (cytosol)
   Genes: g.207059.CDS.1361

9. adenosylcobinamide-phosphate synthase (ADCPS1), EC 6.3.1.10
   adenosyl-cobyric acid + 1-Aminopropan-2-ol + ATP → Adenosyl cobinamide + ADP + proton + hydrogenphosphate  (cytosol)
   Genes: g.207059.CDS.944

10. adenosylcobinamide-phosphate synthase (ADCPS2), EC 6.3.1.10
   adenosyl-cobyric acid + D-1-Aminopropan-2-ol O-phosphate + ATP → Adenosyl cobinamide phosphate + ADP + proton + hydrogenphosphate  (cytosol)
   Genes: g.207059.CDS.944

11. precorrin-3B C17-methyltransferase (PC17M), EC 2.1.1.131
   S-Adenosyl-L-methionine + Precorrin 3B → S-Adenosyl-L-homocysteine + 3 proton + Precorrin 4  (cytosol)
   Genes: g.207059.CDS.1892

12. precorrin-4 C11-methyltransferase (PC11M), EC 2.1.1.133
   S-Adenosyl-L-methionine + Precorrin 4 → S-Adenosyl-L-homocysteine + proton + Precorrin 5  (cytosol)
   Genes: g.207059.CDS.1878

13. precorrin-2 C20-methyltransferase (PC20M), EC 2.1.1.130
   S-Adenosyl-L-methionine + dihydrosirohydrochlorin → S-Adenosyl-L-homocysteine + proton + Precorrin 3 A  (cytosol)
   Genes: g.207059.CDS.1535

14. precorrin-6A reductase (PC6AR), EC 1.3.1.54
   proton + Nicotinamide adenine dinucleotide phosphate - reduced + Precorrin 6A → Nicotinamide adenine dinucleotide phosphate + Precorrin 6B  (cytosol)
   Genes: g.207059.CDS.1628

15. precorrin-6Y C5,15-methyltransferase (decarboxylating) (PC6YM), EC 2.1.1.132
   2 S-Adenosyl-L-methionine + Precorrin 6B → 2 S-Adenosyl-L-homocysteine + Carbon dioxide + 2 proton + Precorrin 8  (cytosol)
   Genes: g.207059.CDS.1226 or g.207059.CDS.1226

16. precorrin-8X methylmutase (PC8XM), EC 5.4.1.2
   proton + Precorrin 8 → Hydrogenobyrinate  (cytosol)
   Genes: g.207059.CDS.1892 or g.207059.CDS.638

17. Hydrogenobyrinate  <=> Hydrogenobyrinate a,c diamide (R05224), EC 6.3.5.9, 6.3.5.11
   2 ATP + 2 L-glutamine + Water + Hydrogenobyrinate → 2 ADP + 2 L-glutamate + proton + Hydrogenobyrinate a,c diamide + Diphosphate  (cytosol)
   Genes: g.207059.CDS.1149

18. alpha-ribazole 5-phosphate phosphatase (RZ5PP), EC 3.1.3.-
   N1-(5-Phospho-alpha-D-ribosyl)-5,6-dimethylbenzimidazole + Water → hydrogenphosphate + N1-(alpha-D-ribosyl)-5,6-dimethylbenzimidazole  (cytosol)
   Genes: g.207059.CDS.1070

19. sirohydrochlorin cobaltochelatase, irreversible (SHCHCC2), EC 4.99.1.3
   Co2+ + sirohydrochlorin → cobalt-precorrin 2 + proton  (cytosol)
   Genes: g.207059.CDS.1284 or g.207059.CDS.1671

20. precorrin-2 C20-methyltransferase (CPC2MT), EC 2.1.1.130
   S-Adenosyl-L-methionine + cobalt-precorrin 2 → S-Adenosyl-L-homocysteine + cobalt-precorrin 3 + proton  (cytosol)
   Genes: g.207059.CDS.1535

21. precorrin-3B C17-methyltransferase (CPC3MT), EC 2.1.1.131
   S-Adenosyl-L-methionine + cobalt-precorrin 3 → S-Adenosyl-L-homocysteine + cobalt-precorrin 4  (cytosol)
   Genes: g.207059.CDS.1892

22. precorrin-4 C11-methyltransferase (CPC4MT), EC 2.1.1.133
   S-Adenosyl-L-methionine + cobalt-precorrin 4 → S-Adenosyl-L-homocysteine + cobalt-precorrin 5 + proton  (cytosol)
   Genes: g.207059.CDS.1878

23. Precorrin-5 C1-methyltransferase, step 1 (CPC5MT1)
   cobalt-precorrin 5 + Water → Acetaldehyde + Cobalt-precorrin-5b + proton  (cytosol)
   Genes: g.207059.CDS.1878

24. Precorrin-5 C1-methyltransferase, step 2 (CPC5MT2)
   S-Adenosyl-L-methionine + Cobalt-precorrin-5b → S-Adenosyl-L-homocysteine + cobalt-precorrin 6  (cytosol)
   Genes: g.207059.CDS.1628

25. precorrin-6A reductase (CPC6R), EC 1.3.1.54
   cobalt-precorrin 6 + proton + Nicotinamide adenine dinucleotide phosphate - reduced → cobalt-dihydro-precorrin 6 + Nicotinamide adenine dinucleotide phosphate  (cytosol)
   Genes: g.207059.CDS.1628

26. precorrin-6Y C5,15-methyltransferase (decarboxylating) (CPC6MT), EC 2.1.1.132
   2 S-Adenosyl-L-methionine + cobalt-dihydro-precorrin 6 → 2 S-Adenosyl-L-homocysteine + Carbon dioxide + cobalt-precorrin 8 + proton  (cytosol)
   Genes: g.207059.CDS.1226

27. precorrin-8X methylmutase (CPC8MM), EC 5.4.1.2
   cobalt-precorrin 8 ⇌ Cobyrinate  (cytosol)
   Genes: g.207059.CDS.1892 or g.207059.CDS.638

28. Cob(II)yrinate a,c-diamide synthase (glutamine-hydrolysing) (CYRDAS), EC 6.3.1.-
   2 ATP + Cobyrinate + 2 L-glutamine + Water → 2 ADP + Cob(II)yrinate a,c diamide + 2 L-glutamate + proton + Diphosphate  (cytosol)
   Genes: g.207059.CDS.1149

29. threonine-phosphate decarboxylase (THRPD), EC 4.1.1.81
   proton + L-Threonine O-3-phosphate → D-1-Aminopropan-2-ol O-phosphate + Carbon dioxide  (cytosol)
   Genes: g.207059.CDS.1003

Genes: g.207059.CDS.1466, g.207059.CDS.944, g.207059.CDS.1361, g.207059.CDS.1710, g.207059.CDS.1476, g.207059.CDS.737, g.207059.CDS.1535, g.207059.CDS.1892, g.207059.CDS.1878, g.207059.CDS.1628, g.207059.CDS.1226, g.207059.CDS.638, g.207059.CDS.1656, g.207059.CDS.1149, g.207059.CDS.1070, g.207059.CDS.1284, g.207059.CDS.1671, g.207059.CDS.1003